# Sulfur relay system - Radiobacillus deserti
KEGG pathway aqt04122
Organism: Radiobacillus deserti (Prokaryotes > Bacteria > Bacilli > Radiobacillus)
Genes are placed on KEGG's reference pathway by orthology. The organism may not use every step.
Class: Genetic Information Processing > Folding, sorting and degradation

[Interactions and regulation (reference wiring, genes placed by orthology)]
FN924_11200 [iscS] activates FN924_18405 [TST].
FN924_11200 [iscS] activates thiI.
thiI binds FN924_04425 [thiF].
thiS activates FN924_04425 [thiF].

[Genes]
FN924_11200: cysteine desulfurase [K04487; EC 2.8.1.7]
FN924_18405: sulfurtransferase [K01011; EC 2.8.1.1, 2.8.1.2]
mnmA (FN924_11195): tRNA 2-thiouridine(34) synthase MnmA [K00566; EC 2.8.1.13]
thiI (FN924_12125): tRNA 4-thiouridine(8) synthase ThiI [K03151; EC 2.8.1.4]
thiS (FN924_04415): sulfur carrier protein ThiS [K03154]
FN924_04425: thiazole biosynthesis adenylyltransferase ThiF [K03148; EC 2.7.7.73]
